MapMan bin: RNA > regulation of transcription > putative transcription regulator
Species: Eucalyptus grandis
Database: MapMan bin assignment (MapMan 3, Phytozome 201)
Identifier: 27.3.67
Parent bin: RNA > regulation of transcription

Genes assigned to this bin (148):
- XM_030638210.1
- LOC104441752 (AT-hook motif nuclear-localized protein 5)
- LOC104454131 (uncharacterized LOC104454131)
- LOC104426005 (protein LEO1 homolog)
- LOC104438078 (N6-adenosine-methyltransferase non-catalytic subunit MTB)
- LOC104449227 (AUGMIN subunit 1)
- LOC104446025 (uncharacterized LOC104446025)
- LOC104450345 (AT-hook motif nuclear-localized protein 10)
- LOC104419666 (uncharacterized LOC104419666)
- LOC104424332 (AT-hook motif nuclear-localized protein 6)
- EUGRSUZ_J00105
- EUGRSUZ_H00109
- LOC104441305 (AT-hook motif nuclear-localized protein 23)
- LOC104452470 (uncharacterized LOC104452470)
- LOC104446418 (pentatricopeptide repeat-containing protein At2g20710, mitochondrial)
- LOC104448871 (ribonuclease P protein subunit p25-like protein)
- LOC104421425 (uncharacterized protein At5g08430)
- LOC104432852 (E3 SUMO-protein ligase SIZ1)
- LOC104422989 (uncharacterized LOC104422989)
- LOC104441498 (uncharacterized LOC104441498)
- EUGRSUZ_J02194
- EUGRSUZ_L01751
- LOC104426876 (protein FAM98A)
- LOC104442090 (AT-hook motif nuclear-localized protein 9)
- LOC104418232 (apoptotic chromatin condensation inducer in the nucleus)
- LOC104446429 (EEF1A lysine methyltransferase 1)
- LOC104427447 (uncharacterized LOC104427447)
- LOC104443789 (remorin)
- LOC104442115 (AT-rich interactive domain-containing protein 1)
- XM_030645164.1
- LOC104418976 (translation initiation factor IF3-1, mitochondrial)
- LOC104426176 (nucleolar protein 56)
- LOC104456550 (ribonuclease P protein subunit p25-like protein)
- LOC104425850 (NF-X1-type zinc finger protein NFXL1)
- LOC104450134 (pentatricopeptide repeat-containing protein At4g21705, mitochondrial)
- LOC104432849 (E3 SUMO-protein ligase SIZ1)
- LOC104432806 (uncharacterized LOC104432806)
- LOC104422418 (proliferating cell nuclear antigen)
- LOC104419116 (uncharacterized protein At2g33490)
- LOC104443428 (AT-rich interactive domain-containing protein 2)
- LOC104423267 (kelch repeat-containing protein At3g27220)
- LOC104445348 (DNA-directed RNA polymerase III subunit RPC10)
- LOC104416256 (basic transcription factor 3)
- LOC104432524 (AT-hook motif nuclear-localized protein 14)
- LOC104417256 (AT-hook motif nuclear-localized protein 20)
- LOC104433285 (uncharacterized LOC104433285)
- EUGRSUZ_L02366
- LOC104450237 (uncharacterized LOC104450237)
- XM_030646007.1
- XM_030647362.1
- LOC104415536 (DNA excision repair protein ERCC-1)
- EUGRSUZ_L03758
- LOC104419316 (paired amphipathic helix protein Sin3-like 2)
- LOC104443555 (AT-hook motif nuclear-localized protein 23)
- LOC104434907 (protein ENHANCED DOWNY MILDEW 2)
- EUGRSUZ_J01043
- EUGRSUZ_H01192
- EUGRSUZ_E03502
- LOC104450463 (uncharacterized LOC104450463)
- LOC104421078 (telomeric repeat-binding factor 2)
- LOC104422992 (uncharacterized LOC104422992)
- LOC104435954 (VIN3-like protein 2)
- LOC104445345 (DNA-directed RNA polymerase III subunit RPC10)
- EUGRSUZ_B02949
- LOC104419557 (AT-hook motif nuclear-localized protein 10)
- XM_030638583.1
- EUGRSUZ_J00905
- XM_030654661.1
- LOC104425373 (pentatricopeptide repeat-containing protein At1g80270, mitochondrial)
- LOC104427946 (pentatricopeptide repeat-containing protein At4g02820, mitochondrial)
- XM_030641152.1
- LOC104441846 (AT-hook motif nuclear-localized protein 1)
- EUGRSUZ_J01636
- LOC104436381 (AT-rich interactive domain-containing protein 4)
- XM_030639063.1
- LOC104421912 (AT-hook motif nuclear-localized protein 15)
- LOC104435324 (factor of DNA methylation 4)
- LOC104425727 (chromatin modification-related protein EAF1 B)
- LOC104425075 (uncharacterized LOC104425075)
- LOC104437081 (death-inducer obliterator 1)
- LOC104454300 (protein INVOLVED IN DE NOVO 2)
- LOC104419159 (kelch repeat-containing protein At3g27220)
- LOC104444011 (pentatricopeptide repeat-containing protein At1g80270, mitochondrial)
- LOC104442756 (general negative regulator of transcription subunit 3)
- XM_030639508.1
- LOC104424413 (remorin)
- LOC104432848 (E3 SUMO-protein ligase SIZ1)
- LOC104421602 (heavy metal-associated isoprenylated plant protein 9)
- XM_030645752.1
- EUGRSUZ_A00677
- LOC104450276 (protein ENHANCED DOWNY MILDEW 2)
- LOC104429919 (DNA-directed RNA polymerase III subunit RPC10)
- LOC104445137 (uncharacterized LOC104445137)
- LOC104433714 (uncharacterized protein At2g33490)
- LOC104421253 (DDT domain-containing protein PTM)
- LOC104450620 (factor of DNA methylation 1)
- LOC104442087 (remorin)
- LOC104450447 (ribonuclease P protein subunit p25-like protein)
- LOC104438615 (uncharacterized LOC104438615)
- LOC104433007 (PHD finger protein MALE STERILITY 1)
- LOC104438255 (rRNA N6-adenosine-methyltransferase METTL5)
- LOC104448956 (AT-hook motif nuclear-localized protein 10)
- LOC104418165 (probable mediator of RNA polymerase II transcription subunit 26c)
- LOC104456538 (chromatin modification-related protein EAF1 B)
- LOC104456043 (BTB/POZ domain-containing protein At1g63850)
- LOC104432898 (hypothetical protein)
- LOC104449531 (AT-hook motif nuclear-localized protein 6)
- LOC104444969 (uncharacterized LOC104444969)
- LOC104422543 (uncharacterized LOC104422543)
- LOC104445213 (remorin 4.1)
- LOC104453845 (uncharacterized LOC104453845)
- LOC104419059 (AT-hook motif nuclear-localized protein 25)
- LOC104423733 (PHD finger protein MALE MEIOCYTE DEATH 1)
- LOC104441842 (AT-hook motif nuclear-localized protein 26)
- LOC104456674 (pentatricopeptide repeat-containing protein At1g02370, mitochondrial)
- LOC104450351 (AT-hook motif nuclear-localized protein 25)
- LOC104443860 (probable mediator of RNA polymerase II transcription subunit 26b)
- LOC104448731 (methyltransferase-like protein 2)
- LOC104444053 (PHD finger protein EHD3)
- LOC104438582 (AT-hook motif nuclear-localized protein 7)
- LOC104443462 (remorin 1.4)
- LOC104425180 (homeobox-DDT domain protein RLT3)
- XM_030649773.1
- LOC104445021 (SAP30-binding protein)
- XM_030637794.1
- LOC104453975 (single-stranded DNA-binding protein WHY1, chloroplastic)
- EUGRSUZ_B02359
- LOC104423075 (uncharacterized LOC104423075)
- LOC104437336 (uncharacterized LOC104437336)
- LOC104455622 (PHD finger protein MALE MEIOCYTE DEATH 1)
- LOC104442013 (AT-hook motif nuclear-localized protein 23)
- LOC104421074 (NF-X1-type zinc finger protein NFXL2)
- EUGRSUZ_K03414
- LOC104450270 (uncharacterized LOC104450270)
- EUGRSUZ_H05066
- LOC104422599 (importin subunit alpha-1b)
- LOC104419521 (AT-rich interactive domain-containing protein 4)
- LOC104442235 (AT-hook motif nuclear-localized protein 22)
- LOC104418877 (DNA-binding protein HEXBP)
- LOC104440745 (protein BREAST CANCER SUSCEPTIBILITY 1 homolog)
- LOC104424301 (SWR1 complex subunit 2)
- LOC104443671 (E3 ubiquitin ligase PQT3-like)
- EUGRSUZ_A00412
- LOC104450425 (uncharacterized LOC104450425)
- LOC104456814 (homeobox protein LUMINIDEPENDENS)
- EUGRSUZ_L00408
- EUGRSUZ_A02526
- LOC104443557 (AT-hook motif nuclear-localized protein 8)
